Carbohydrate-active enzymes of one genome, by CAZy family (locus or protein name [GenBank protein]).
Glycoside Hydrolases (GH) in 237 proteins; GlycosylTransferases (GT) in 103 proteins; Polysaccharide Lyases (PL) in 23 proteins; Carbohydrate Esterases (CE) in 39 proteins; Auxiliary Activitys (AA) in 63 proteins; Carbohydrate-Binding Modules (CBM) in 61 proteins

GH1 (2): HYE67_006923 [QPC64692.1]; HYE67_007002 [QPC64771.1]
GH2 (8): HYE67_004961 [QPC62730.1]; HYE67_001561 [QPC59330.1]; HYE67_001613 [QPC59382.1]; HYE67_008013 [QPC65782.1]; HYE67_010273 [QPC68042.1]; HYE67_006696 [QPC64465.1]; HYE67_008758 [QPC66527.1]; HYE67_006593 [QPC64362.1]
GH3 (17): HYE67_002987 [QPC60756.1]; HYE67_003161 [QPC60930.1]; HYE67_000697 [QPC58466.1]; HYE67_001707 [QPC59476.1]; HYE67_001683 [QPC59452.1]; HYE67_000470 [QPC58239.1]; HYE67_001861 [QPC59630.1]; HYE67_000086 [QPC57855.1]; HYE67_001427 [QPC59196.1]; HYE67_002166 [QPC59935.1]; HYE67_001897 [QPC59666.1]; HYE67_011376 [QPC69145.1]; HYE67_005616 [QPC63385.1]; HYE67_008087 [QPC65856.1]; HYE67_010472 [QPC68241.1]; HYE67_007693 [QPC65462.1]; HYE67_008717 [QPC66486.1]
GH5 (10): HYE67_000711 [QPC58480.1]; HYE67_004494 [QPC62263.1]; HYE67_002226 [QPC59995.1]; HYE67_005066 [QPC62835.1]; HYE67_000337 [QPC58106.1]; HYE67_006663 [QPC64432.1]; HYE67_009589 [QPC67358.1]; HYE67_005566 [QPC63335.1]; HYE67_008462 [QPC66231.1]; HYE67_010526 [QPC68295.1]
GH5+CBM1 (1): HYE67_004958 [QPC62727.1]
GH7 (1): HYE67_000328 [QPC58097.1]
GH7+CBM1 (1): HYE67_008509 [QPC66278.1]
GH10 (2): HYE67_007850 [QPC65619.1]; HYE67_005376 [QPC63145.1]
GH10+CBM1 (1): HYE67_011193 [QPC68962.1]
GH11 (3): HYE67_004899 [QPC62668.1]; HYE67_001916 [QPC59685.1]; HYE67_009816 [QPC67585.1]
GH12 (3): HYE67_004078 [QPC61847.1]; HYE67_001304 [QPC59073.1]; HYE67_004932 [QPC62701.1]
GH13 (6): HYE67_001997 [QPC59766.1]; HYE67_002146 [QPC59915.1]; HYE67_002199 [QPC59968.1]; HYE67_009218 [QPC66987.1]; HYE67_005541 [QPC63310.1]; HYE67_011418 [QPC69187.1]
GH13+GH133 (1): HYE67_006171 [QPC63940.1]
GH15 (1): HYE67_009086 [QPC66855.1]
GH15+CBM20 (2): HYE67_004445 [QPC62214.1]; HYE67_005220 [QPC62989.1]
GH16 (22): HYE67_002326 [QPC60095.1]; HYE67_004276 [QPC62045.1]; HYE67_003989 [QPC61758.1]; HYE67_000616 [QPC58385.1]; HYE67_003621 [QPC61390.1]; HYE67_004991 [QPC62760.1]; HYE67_002132 [QPC59901.1]; HYE67_003044 [QPC60813.1]; HYE67_001294 [QPC59063.1]; HYE67_002093 [QPC59862.1]; HYE67_006516 [QPC64285.1]; HYE67_007628 (fragment) [QPC65397.1]; HYE67_010100 [QPC67869.1]; HYE67_006500 [QPC64269.1]; HYE67_008106 [QPC65875.1]; HYE67_010492 [QPC68261.1]; HYE67_007627 (fragment) [QPC65396.1]; HYE67_007415 [QPC65184.1]; HYE67_006232 [QPC64001.1]; HYE67_005739 [QPC63508.1]; HYE67_008094 [QPC65863.1]; HYE67_007397 [QPC65166.1]
GH17 (6): HYE67_001824 [QPC59593.1]; HYE67_003507 [QPC61276.1]; HYE67_001091 [QPC58860.1]; HYE67_005823 [QPC63592.1]; HYE67_006371 [QPC64140.1]; HYE67_009235 [QPC67004.1]
GH18 (10): HYE67_001882 [QPC59651.1]; HYE67_001503 [QPC59272.1]; HYE67_002461 [QPC60230.1]; HYE67_004841 [QPC62610.1]; HYE67_004616 [QPC62385.1]; HYE67_000673 [QPC58442.1]; HYE67_010011 [QPC67780.1]; HYE67_008921 [QPC66690.1]; HYE67_009090 [QPC66859.1]; HYE67_006785 [QPC64554.1]
GH18+CBM18+GH18 (1): HYE67_010185 [QPC67954.1]
GH20 (3): HYE67_004854 [QPC62623.1]; HYE67_009270 [QPC67039.1]; HYE67_008469 (fragment) [QPC66238.1]
GH27 (1): HYE67_009895 [QPC67664.1]
GH27+CBMnc (1): HYE67_005055 [QPC62824.1]
GH28 (4): HYE67_001482 [QPC59251.1]; HYE67_001680 [QPC59449.1]; HYE67_004912 [QPC62681.1]; HYE67_006728 [QPC64497.1]
GH29 (1): HYE67_005133 [QPC62902.1]
GH31 (7): HYE67_001760 [QPC59529.1]; HYE67_001199 [QPC58968.1]; HYE67_000886 [QPC58655.1]; HYE67_000698 [QPC58467.1]; HYE67_008058 [QPC65827.1]; HYE67_007809 [QPC65578.1]; HYE67_005676 (fragment) [QPC63445.1]
GH32 (5): HYE67_001578 [QPC59347.1]; HYE67_000491 [QPC58260.1]; HYE67_009903 [QPC67672.1]; HYE67_011439 [QPC69208.1]; HYE67_010172 [QPC67941.1]
GH32+CBM38 (1): HYE67_002935 [QPC60704.1]
GH35 (3): HYE67_004947 [QPC62716.1]; HYE67_002213 [QPC59982.1]; HYE67_001637 [QPC59406.1]
GH36 (3): HYE67_009638 [QPC67407.1]; HYE67_007981 [QPC65750.1]; HYE67_008818 [QPC66587.1]
GH37 (2): HYE67_003850 [QPC61619.1]; HYE67_010676 [QPC68445.1]
GH38 (1): HYE67_007455 [QPC65224.1]
GH39 (1): HYE67_001119 [QPC58888.1]
GH43 (10): HYE67_001277 [QPC59046.1]; HYE67_001045 [QPC58814.1]; HYE67_001278 [QPC59047.1]; HYE67_000137 [QPC57906.1]; HYE67_002214 [QPC59983.1]; HYE67_001324 [QPC59093.1]; HYE67_010524 [QPC68293.1]; HYE67_007070 [QPC64839.1]; HYE67_006296 [QPC64065.1]; HYE67_005357 [QPC63126.1]
GH43+CBM35 (2): HYE67_004050 [QPC61819.1]; HYE67_005266 [QPC63035.1]
GH43+CBM6 (1): HYE67_006587 [QPC64356.1]
GH43+CBM91 (5): HYE67_001900 [QPC59669.1]; HYE67_004881 [QPC62650.1]; HYE67_005380 [QPC63149.1]; HYE67_006586 [QPC64355.1]; HYE67_006645 [QPC64414.1]
GH45+CBM1 (1): HYE67_010499 [QPC68268.1]
GH47 (10): HYE67_003133 [QPC60902.1]; HYE67_002230 [QPC59999.1]; HYE67_002215 [QPC59984.1]; HYE67_004475 [QPC62244.1]; HYE67_004019 (fragment) [QPC61788.1]; HYE67_010711 [QPC68480.1]; HYE67_008598 [QPC66367.1]; HYE67_009717 [QPC67486.1]; HYE67_008552 [QPC66321.1]; HYE67_008670 [QPC66439.1]
GH51 (2): HYE67_006738 [QPC64507.1]; HYE67_007831 [QPC65600.1]
GH53 (1): HYE67_004940 [QPC62709.1]
GH54+CBM42 (1): HYE67_002117 [QPC59886.1]
GH55 (4): HYE67_004903 [QPC62672.1]; HYE67_000240 (fragment) [QPC58009.1]; HYE67_005910 [QPC63679.1]; HYE67_007680 [QPC65449.1]
GH62 (2): HYE67_006656 [QPC64425.1]; HYE67_011420 [QPC69189.1]
GH63 (1): HYE67_003435 [QPC61204.1]
GH64 (2): HYE67_003622 [QPC61391.1]; HYE67_010242 [QPC68011.1]
GH67 (1): HYE67_001922 [QPC59691.1]
GH72 (2): HYE67_004193 [QPC61962.1]; HYE67_010761 [QPC68530.1]
GH72+CBM43 (1): HYE67_009859 [QPC67628.1]
GH74 (1): HYE67_005088 [QPC62857.1]
GH75 (1): HYE67_002547 [QPC60316.1]
GH76 (7): HYE67_000621 [QPC58390.1]; HYE67_002869 [QPC60638.1]; HYE67_002008 [QPC59777.1]; HYE67_006228 [QPC63997.1]; HYE67_006117 [QPC63886.1]; HYE67_011172 [QPC68941.1]; HYE67_007263 [QPC65032.1]
GH78 (2): HYE67_005056 [QPC62825.1]; HYE67_003020 [QPC60789.1]
GH79 (1): HYE67_011435 (fragment) [QPC69204.1]
GH81 (1): HYE67_000842 [QPC58611.1]
GH88 (1): HYE67_000923 [QPC58692.1]
GH93 (2): HYE67_001888 [QPC59657.1]; HYE67_001329 [QPC59098.1]
GH95 (1): HYE67_003010 [QPC60779.1]
GH105 (3): HYE67_001430 [QPC59199.1]; HYE67_001151 [QPC58920.1]; HYE67_008086 [QPC65855.1]
GH114 (3): HYE67_000045 [QPC57814.1]; HYE67_005071 [QPC62840.1]; HYE67_010666 [QPC68435.1]
GH115 (2): HYE67_002192 [QPC59961.1]; HYE67_001823 [QPC59592.1]
GH125 (3): HYE67_000273 [QPC58042.1]; HYE67_002571 [QPC60340.1]; HYE67_000500 [QPC58269.1]
GH127 (1): HYE67_001121 [QPC58890.1]
GH128 (2): HYE67_002561 [QPC60330.1]; HYE67_008241 [QPC66010.1]
GH132 (2): HYE67_003293 [QPC61062.1]; HYE67_009336 [QPC67105.1]
GH135 (1): HYE67_000046 [QPC57815.1]
GH139 (1): HYE67_010220 [QPC67989.1]
GH141 (1): HYE67_007875 [QPC65644.1]
GH146 (1): HYE67_001220 [QPC58989.1]
GH152 (1): HYE67_000634 [QPC58403.1]
GH154 (2): HYE67_000921 [QPC58690.1]; HYE67_004400 [QPC62169.1]
GH162 (1): HYE67_006926 [QPC64695.1]
GHnc (5): HYE67_004969 [QPC62738.1]; HYE67_001000 [QPC58769.1]; HYE67_008220 [QPC65989.1]; HYE67_010870 [QPC68639.1]; HYE67_008225 [QPC65994.1]
GT1 (11): HYE67_003742 [QPC61511.1]; HYE67_005069 [QPC62838.1]; HYE67_004811 [QPC62580.1]; HYE67_001057 [QPC58826.1]; HYE67_002912 [QPC60681.1]; HYE67_008900 [QPC66669.1]; HYE67_005487 [QPC63256.1]; HYE67_009517 [QPC67286.1]; HYE67_009658 [QPC67427.1]; HYE67_010737 [QPC68506.1]; HYE67_006442 [QPC64211.1]
GT2 (17): HYE67_001456 (fragment) [QPC59225.1]; HYE67_002352 [QPC60121.1]; HYE67_001716 [QPC59485.1]; HYE67_001455 (fragment) [QPC59224.1]; HYE67_004380 [QPC62149.1]; HYE67_002463 [QPC60232.1]; HYE67_011380 [QPC69149.1]; HYE67_009794 [QPC67563.1]; HYE67_007749 [QPC65518.1]; HYE67_010319 [QPC68088.1]; HYE67_009793 [QPC67562.1]; HYE67_006402 [QPC64171.1]; HYE67_009777 [QPC67546.1]; HYE67_011110 [QPC68879.1]; HYE67_008645 [QPC66414.1]; HYE67_010897 [QPC68666.1]; HYE67_009258 [QPC67027.1]
GT3 (1): HYE67_007463 [QPC65232.1]
GT4 (6): HYE67_004754 [QPC62523.1]; HYE67_002550 [QPC60319.1]; HYE67_002778 [QPC60547.1]; HYE67_000048 [QPC57817.1]; HYE67_005590 [QPC63359.1]; HYE67_008929 [QPC66698.1]
GT8 (6): HYE67_004857 [QPC62626.1]; HYE67_004838 [QPC62607.1]; HYE67_001548 [QPC59317.1]; HYE67_011067 [QPC68836.1]; HYE67_006673 [QPC64442.1]; HYE67_009708 [QPC67477.1]
GT15 (4): HYE67_003564 (fragment) [QPC61333.1]; HYE67_010553 [QPC68322.1]; HYE67_006130 [QPC63899.1]; HYE67_006907 [QPC64676.1]
GT17 (1): HYE67_003852 [QPC61621.1]
GT20 (3): HYE67_004207 [QPC61976.1]; HYE67_003927 [QPC61696.1]; HYE67_006390 [QPC64159.1]
GT22 (4): HYE67_003770 [QPC61539.1]; HYE67_003459 [QPC61228.1]; HYE67_009216 [QPC66985.1]; HYE67_007363 [QPC65132.1]
GT24 (1): HYE67_006376 [QPC64145.1]
GT31 (2): HYE67_003230 [QPC60999.1]; HYE67_004000 [QPC61769.1]
GT32 (5): HYE67_000995 [QPC58764.1]; HYE67_002106 [QPC59875.1]; HYE67_005888 [QPC63657.1]; HYE67_010518 [QPC68287.1]; HYE67_005555 [QPC63324.1]
GT33 (1): HYE67_006100 [QPC63869.1]
GT34 (2): HYE67_002730 [QPC60499.1]; HYE67_007398 [QPC65167.1]
GT35 (1): HYE67_006083 [QPC63852.1]
GT39 (2): HYE67_008547 [QPC66316.1]; HYE67_009521 [QPC67290.1]
GT41 (1): HYE67_009740 [QPC67509.1]
GT48 (1): HYE67_006369 [QPC64138.1]
GT50 (1): HYE67_005843 [QPC63612.1]
GT57 (2): HYE67_003833 [QPC61602.1]; HYE67_010366 [QPC68135.1]
GT58 (1): HYE67_006122 [QPC63891.1]
GT59 (1): HYE67_006137 [QPC63906.1]
GT62 (3): HYE67_002595 [QPC60364.1]; HYE67_010872 [QPC68641.1]; HYE67_007432 [QPC65201.1]
GT64 (2): HYE67_002724 [QPC60493.1]; HYE67_005340 [QPC63109.1]
GT66 (1): HYE67_008364 [QPC66133.1]
GT69 (3): HYE67_002369 [QPC60138.1]; HYE67_000947 [QPC58716.1]; HYE67_008546 [QPC66315.1]
GT71 (3): HYE67_001676 [QPC59445.1]; HYE67_000369 [QPC58138.1]; HYE67_010453 [QPC68222.1]
GT76 (1): HYE67_005705 [QPC63474.1]
GT90 (6): HYE67_004867 [QPC62636.1]; HYE67_000246 [QPC58015.1]; HYE67_006987 [QPC64756.1]; HYE67_009400 [QPC67169.1]; HYE67_011063 [QPC68832.1]; HYE67_008044 (fragment) [QPC65813.1]
GTnc (10): HYE67_004819 [QPC62588.1]; HYE67_001147 [QPC58916.1]; HYE67_004051 [QPC61820.1]; HYE67_004992 [QPC62761.1]; HYE67_000615 [QPC58384.1]; HYE67_006498 [QPC64267.1]; HYE67_005385 [QPC63154.1]; HYE67_005833 [QPC63602.1]; HYE67_009995 [QPC67764.1]; HYE67_010728 [QPC68497.1]
PL1 (8): HYE67_001412 [QPC59181.1]; HYE67_005047 [QPC62816.1]; HYE67_002217 [QPC59986.1]; HYE67_002749 [QPC60518.1]; HYE67_001776 [QPC59545.1]; HYE67_009584 [QPC67353.1]; HYE67_006491 [QPC64260.1]; HYE67_005741 [QPC63510.1]
PL1+CBM1 (1): HYE67_005090 [QPC62859.1]
PL3 (5): HYE67_002007 [QPC59776.1]; HYE67_002218 [QPC59987.1]; HYE67_004987 [QPC62756.1]; HYE67_001253 [QPC59022.1]; HYE67_010214 [QPC67983.1]
PL4 (3): HYE67_004274 [QPC62043.1]; HYE67_005028 [QPC62797.1]; HYE67_008960 [QPC66729.1]
PL9 (1): HYE67_001422 [QPC59191.1]
PL20 (1): HYE67_005259 [QPC63028.1]
PL26 (1): HYE67_001327 [QPC59096.1]
PL42 (2): HYE67_005134 [QPC62903.1]; HYE67_003056 [QPC60825.1]
CE1 (3): HYE67_002175 [QPC59944.1]; HYE67_004942 [QPC62711.1]; HYE67_005320 [QPC63089.1]
CE2 (1): HYE67_005005 [QPC62774.1]
CE4 (4): HYE67_003889 [QPC61658.1]; HYE67_001836 [QPC59605.1]; HYE67_007843 [QPC65612.1]; HYE67_008386 [QPC66155.1]
CE5 (13): HYE67_001172 [QPC58941.1]; HYE67_001757 [QPC59526.1]; HYE67_002393 [QPC60162.1]; HYE67_002927 [QPC60696.1]; HYE67_001594 [QPC59363.1]; HYE67_009556 [QPC67325.1]; HYE67_011391 [QPC69160.1]; HYE67_006514 [QPC64283.1]; HYE67_011425 [QPC69194.1]; HYE67_008733 [QPC66502.1]; HYE67_010174 [QPC67943.1]; HYE67_010505 [QPC68274.1]; HYE67_008734 [QPC66503.1]
CE8 (2): HYE67_001703 (fragment) [QPC59472.1]; HYE67_006750 [QPC64519.1]
CE8+CE8+CE8+CE8+CE8 (1): HYE67_002758 [QPC60527.1]
CE9 (1): HYE67_000471 [QPC58240.1]
CE12 (3): HYE67_001825 [QPC59594.1]; HYE67_003110 [QPC60879.1]; HYE67_005178 [QPC62947.1]
CE16 (2): HYE67_001903 [QPC59672.1]; HYE67_010187 [QPC67956.1]
CEnc (5): HYE67_005109 [QPC62878.1]; HYE67_009205 [QPC66974.1]; HYE67_006510 [QPC64279.1]; HYE67_005815 [QPC63584.1]; HYE67_007860 [QPC65629.1]
AA1 (12): HYE67_005116 (fragment) [QPC62885.1]; HYE67_001800 [QPC59569.1]; HYE67_003371 [QPC61140.1]; HYE67_001801 [QPC59570.1]; HYE67_011373 [QPC69142.1]; HYE67_005319 [QPC63088.1]; HYE67_010163 [QPC67932.1]; HYE67_006604 (fragment) [QPC64373.1]; HYE67_006115 [QPC63884.1]; HYE67_005670 [QPC63439.1]; HYE67_009980 [QPC67749.1]; HYE67_011180 (fragment) [QPC68949.1]
AA2 (2): HYE67_009228 [QPC66997.1]; HYE67_011375 (fragment) [QPC69144.1]
AA3 (16): HYE67_001309 [QPC59078.1]; HYE67_000354 [QPC58123.1]; HYE67_001196 [QPC58965.1]; HYE67_004178 [QPC61947.1]; HYE67_002032 [QPC59801.1]; HYE67_001771 [QPC59540.1]; HYE67_001929 [QPC59698.1]; HYE67_003593 [QPC61362.1]; HYE67_001919 [QPC59688.1]; HYE67_004908 [QPC62677.1]; HYE67_005108 [QPC62877.1]; HYE67_000483 [QPC58252.1]; HYE67_001669 [QPC59438.1]; HYE67_004886 [QPC62655.1]; HYE67_006753 [QPC64522.1]; HYE67_008122 [QPC65891.1]
AA4 (1): HYE67_003004 [QPC60773.1]
AA5 (2): HYE67_004990 [QPC62759.1]; HYE67_005549 [QPC63318.1]
AA6 (1): HYE67_009390 [QPC67159.1]
AA7 (3): HYE67_000918 [QPC58687.1]; HYE67_004898 [QPC62667.1]; HYE67_002770 [QPC60539.1]
AA8 (1): HYE67_010181 [QPC67950.1]
AA8+AA3 (1): HYE67_002035 [QPC59804.1]
AA9 (10): HYE67_001925 [QPC59694.1]; HYE67_004913 [QPC62682.1]; HYE67_000016 [QPC57785.1]; HYE67_001989 [QPC59758.1]; HYE67_003048 [QPC60817.1]; HYE67_002280 [QPC60049.1]; HYE67_004567 [QPC62336.1]; HYE67_010037 [QPC67806.1]; HYE67_005377 [QPC63146.1]; HYE67_010421 [QPC68190.1]
AA9+CBM1 (1): HYE67_000108 [QPC57877.1]
AA9+CBM18 (1): HYE67_004374 [QPC62143.1]
AA11 (4): HYE67_002143 [QPC59912.1]; HYE67_004247 [QPC62016.1]; HYE67_010255 [QPC68024.1]; HYE67_008580 [QPC66349.1]
AA12 (2): HYE67_002174 [QPC59943.1]; HYE67_005722 [QPC63491.1]
AA14 (1): HYE67_002338 [QPC60107.1]
AA16 (1): HYE67_007791 [QPC65560.1]
CBM1 (1): HYE67_000096 [QPC57865.1]
CBM1+GH10 (1): HYE67_005199 [QPC62968.1]
CBM1+GH5 (1): HYE67_002098 [QPC59867.1]
CBM1+GH6 (1): HYE67_001921 [QPC59690.1]
CBM1+PL3 (1): HYE67_010785 [QPC68554.1]
CBM18 (1): HYE67_006501 [QPC64270.1]
CBM18+CBM18+CBM18+CBM18+CBM18+CBM18+CBM18+CBM18+CBM18+CBM18 (1): HYE67_003029 [QPC60798.1]
CBM18+CBM18+GH18 (4): HYE67_000241 [QPC58010.1]; HYE67_003030 [QPC60799.1]; HYE67_000022 [QPC57791.1]; HYE67_011234 [QPC69003.1]
CBM18+CE4+CBM18+CBM18 (3): HYE67_002464 [QPC60233.1]; HYE67_004074 [QPC61843.1]; HYE67_007750 [QPC65519.1]
CBM18+GH16 (1): HYE67_010559 [QPC68328.1]
CBM21 (2): HYE67_002978 [QPC60747.1]; HYE67_007804 [QPC65573.1]
CBM32+AA5 (3): HYE67_001860 [QPC59629.1]; HYE67_004926 [QPC62695.1]; HYE67_008177 [QPC65946.1]
CBM38+GH32 (1): HYE67_011441 [QPC69210.1]
CBM48 (1): HYE67_010668 [QPC68437.1]
CBM48+GH13 (1): HYE67_002631 [QPC60400.1]
CBM50 (4): HYE67_001844 [QPC59613.1]; HYE67_010068 [QPC67837.1]; HYE67_010089 [QPC67858.1]; HYE67_009762 [QPC67531.1]
CBM50+CBM18+GH18 (1): HYE67_006711 [QPC64480.1]
CBM50+CBM50 (1): HYE67_011326 [QPC69095.1]
CBM50+CBM50+CBM18+GH18 (1): HYE67_011328 [QPC69097.1]
CBM50+CBM50+CBM50 (1): HYE67_000020 [QPC57789.1]
CBM63 (3): HYE67_004822 [QPC62591.1]; HYE67_002373 [QPC60142.1]; HYE67_005382 [QPC63151.1]
CBM67+GH78 (1): HYE67_005528 [QPC63297.1]
CBM87+CE18 (1): HYE67_000044 [QPC57813.1]
CBMnc (1): HYE67_006868 [QPC64637.1]

Name of this entry: Fusarium culmorum Class2-1B.